Protein homeostasis > protein quality control > cytosolic  Hsp70 chaperone system > nucleotide exchange factor (BAG)
Lupinus albus, MapMan bin assignment (PLAZA 5.0)

Identifier: 19.1.5.4
Parent bin: Protein homeostasis > protein quality control > cytosolic  Hsp70 chaperone system

Genes assigned to this bin (10):
- Lalb_Chr01g0009051
- Lalb_Chr01g0009121
- Lalb_Chr01g0023201
- Lalb_Chr03g0034261
- Lalb_Chr03g0043391
- Lalb_Chr06g0161001
- Lalb_Chr07g0191241
- Lalb_Chr10g0103501
- Lalb_Chr19g0124351
- Lalb_Chr19g0131061
